(R,R)-butane-2,3-diol biosynthesis in Rothia dentocariosa

Class: Polyol metabolism. Proteins placed by automatic annotation (unreviewed entries).

Sub-pathway: (R,R)-butane-2,3-diol from pyruvate
Step 2 of 3: acetolactate decarboxylase (EC 4.1.1.5). Genes: budA (CRM92_03100, A0A2A8D974)
  (2S)-2-acetolactate + H(+) = (R)-acetoin + CO2 [RHEA:21580]
